Pyridoxal 5'-phosphate biosynthesis in Mycobacterium avium subsp. hominissuis

Class: Cofactor biosynthesis. Proteins placed by automatic annotation (unreviewed entries).

Member: pyridoxal 5'-phosphate synthase (glutamine hydrolyzing) (EC 4.3.3.6). Genes: pdxS (DFS55_09210, A0A2A3LDB6)
  aldehydo-D-ribose 5-phosphate + D-glyceraldehyde 3-phosphate + L-glutamine = pyridoxal 5'-phosphate + L-glutamate + phosphate + 3 H2O + H(+) [RHEA:31507]
Member: pyridoxal 5'-phosphate synthase (glutamine hydrolyzing) (EC 4.3.3.6); glutaminase (EC 3.5.1.2). Genes: pdxT (DFS55_09220, A0A2U2E3W3)
  aldehydo-D-ribose 5-phosphate + D-glyceraldehyde 3-phosphate + L-glutamine = pyridoxal 5'-phosphate + L-glutamate + phosphate + 3 H2O + H(+) [RHEA:31507]
  L-glutamine + H2O = L-glutamate + NH4(+) [RHEA:15889]
